Pathway: Arginine biosynthesis - Legionella fallonii
KEGG pathway lfa00220
Organism: Legionella fallonii (Prokaryotes > Bacteria > other Gammaproteobacteria > Legionella)
Derived from the reference map by orthology, which does not show that the pathway is active here.
Class: Metabolism > Amino acid metabolism

## Ornithine-ammonia cycle (module M00978, partly present)
1) Ammonia => L-Glutamine. ATP + L-Glutamate + Ammonia <=> ADP + Orthophosphate + L-Glutamine (R00253, EC 6.3.1.2). Catalysed by glutamine synthetase: glnA (LFA_1288), glnA (LFA_3111).
2) L-Glutamine => Carbamoyl phosphate. 2 ATP + L-Glutamine + HCO3- + H2O <=> 2 ADP + Orthophosphate + L-Glutamate + Carbamoyl phosphate (R00575, EC 6.3.5.5). Catalysed by carbamoyl-phosphate synthase large subunit: LFA_0593, carB (LFA_2561); carbamoyl-phosphate synthase small subunit: carA (LFA_2224).
3) Carbamoyl phosphate => L-Citrulline. Reaction R01398. No gene is listed for this step.
4) L-Citrulline => N-(L-Arginino)succinate. ATP + L-Citrulline + L-Aspartate <=> AMP + Diphosphate + N-(L-Arginino)succinate (R01954, EC 6.3.4.5). Catalysed by argininosuccinate synthase: argG (LFA_0147).
5) N-(L-Arginino)succinate => L-Arginine. N-(L-Arginino)succinate <=> Fumarate + L-Arginine (R01086, EC 4.3.2.1). Catalysed by argininosuccinate lyase: LFA_0146.
6) L-Arginine => CO2 + Ammonia. L-Arginine + 2 H2O <=> L-Ornithine + CO2 + 2 Ammonia (R13308, EC 3.5.3.27). Catalysed by arginine dihydrolase: LFA_1334.

## Arginine biosynthesis, glutamate => acetylcitrulline => arginine (module M00845, partly present)
1) L-Glutamate => N-Acetyl-L-glutamate. Reaction R00259. No gene is listed for this step.
2) N-Acetyl-L-glutamate => N-Acetyl-L-glutamate 5-phosphate. Reaction R02649. No gene is listed for this step.
3) N-Acetyl-L-glutamate 5-phosphate => N-Acetyl-L-glutamate 5-semialdehyde. Reaction R03443. No gene is listed for this step.
4) N-Acetyl-L-glutamate 5-semialdehyde => N-Acetylornithine. N-Acetylornithine + 2-Oxoglutarate <=> N-Acetyl-L-glutamate 5-semialdehyde + L-Glutamate (R02283, EC 2.6.1.11). Catalysed by acetylornithine/N-succinyldiaminopimelate aminotransferase: argD (LFA_3742).
5) N-Acetylornithine + Carbamoyl phosphate => N-Acetyl-L-citrulline. Reaction R07245. No gene is listed for this step.
6) N-Acetyl-L-citrulline => L-Citrulline. N-Acetyl-L-citrulline + H2O <=> Acetate + L-Citrulline (R09107, EC 3.5.1.16). Catalysed by acetylornithine deacetylase: argE (LFA_1858).
7) L-Citrulline + L-Aspartate => N-(L-Arginino)succinate. Reaction R01954 (argG), as in step 4 of module M00978.
8) N-(L-Arginino)succinate => L-Arginine + Fumarate. Reaction R01086 (LFA_0146), as in step 5 of module M00978.

## Further reactions
- N-Acetylornithine => L-Ornithine. N-Acetylornithine + H2O <=> Acetate + L-Ornithine (R00669, EC 3.5.1.16). Catalysed by acetylornithine deacetylase: argE.
- L-Glutamate <=> Ammonia. L-Glutamate + NAD+ + H2O <=> 2-Oxoglutarate + Ammonia + NADH + H+ (R00243, EC 1.4.1.2). Catalysed by glutamate dehydrogenase: LFA_1637.
- L-Glutamine => Ammonia. L-Glutamine + H2O <=> L-Glutamate + Ammonia (R00256, EC 3.5.1.2, 6.3.5.5). Catalysed by glutaminase: glsA (LFA_0617); carbamoyl-phosphate synthase large subunit: LFA_0593, carB; carbamoyl-phosphate synthase small subunit: carA; phosphoribosylformylglycinamidine synthase subunit PurQ / glutaminase: purQ (LFA_1690).
- 2-Oxoglutarate => L-Glutamate. L-Aspartate + 2-Oxoglutarate <=> Oxaloacetate + L-Glutamate (R00355, EC 2.6.1.1). Catalysed by aspartate aminotransferase: aspC (LFA_0094), LFA_0130.
